RNA biosynthesis > transcriptional regulation > NF-Y transcription factor complex
Erigeron canadensis, MapMan bin assignment (PLAZA 5.0)

Identifier: 15.5.49
Parent bin: RNA biosynthesis > transcriptional regulation
Child terms with annotated genes: RNA biosynthesis > transcriptional regulation > NF-Y transcription factor complex > component NF-YA (7); RNA biosynthesis > transcriptional regulation > NF-Y transcription factor complex > component NF-YB (14); RNA biosynthesis > transcriptional regulation > NF-Y transcription factor complex > component NF-YC (4)

RNA biosynthesis > transcriptional regulation > NF-Y transcription factor complex > component NF-YA (7):
- ECA247G3873
- ECA238G1010
- ECA233G5809
- ECA234G4119
- ECA233G1418
- ECA248G0321
- ECA240G0472

RNA biosynthesis > transcriptional regulation > NF-Y transcription factor complex > component NF-YB (14):
ECA232G4557, ECA233G0375, ECA233G5849, ECA234G0753, ECA234G2487, ECA236G1403, ECA236G2090, ECA236G2756, ECA238G0619, ECA238G0798, ECA238G2341, ECA240G2784, ECA247G1731, ECA248G0102

RNA biosynthesis > transcriptional regulation > NF-Y transcription factor complex > component NF-YC (4):
- ECA234G3780
- ECA238G4844
- ECA240G1147
- ECA246G2484
